L-cysteine biosynthesis in Sphingomonas gellani

Class: Amino-acid biosynthesis. Proteins placed by automatic annotation (unreviewed entries).

Sub-pathway: L-cysteine from L-serine
Step 2 of 2: cysteine synthase (EC 2.5.1.47). Genes: SAMN05192583_2340 (A0A1H8EX78)
  O-acetyl-L-serine + hydrogen sulfide = L-cysteine + acetate [RHEA:14829]
